Pathway: Protein export - Sellimonas intestinalis
KEGG pathway sint03060
Organism: Sellimonas intestinalis (Prokaryotes > Bacteria > Clostridia > Sellimonas)
Genes are placed on KEGG's reference pathway by orthology. The organism may not use every step.
Class: Genetic Information Processing > Folding, sorting and degradation

The protein export is the active transport of proteins from the cytoplasm to the exterior of the cell, or to the periplasmic compartment in Gram-negative bacteria. The sec dependent pathway is the general protein export system that transports newly synthesized proteins into or across the cell membrane. The translocation channel is formed from a conserved trimeric membrane protein complex, called the Sec61/SecY complex. The twin-arginine translocation (Tat) pathway is another protein transport system that transports folded proteins in bacteria, archaea, and chloroplasts. Many Tat systems comprise three functionally different membrane proteins, TatA, TatB, and TatC, but TatA and TatE seem to have overlapping functions, with TatA having by far the more important role.

Genes
secY (K5I26_00250): preprotein translocase subunit SecY [K03076]
secE (K5I26_01460): preprotein translocase subunit SecE [K03073]
secG (K5I26_14635): preprotein translocase subunit SecG [K03075]
K5I26_09325: protein translocase subunit SecDF [K12257]
yajC (K5I26_10315): preprotein translocase subunit YajC [K03210]
yidC (K5I26_03560): membrane protein insertase YidC [K03217]
secA (K5I26_07760): preprotein translocase subunit SecA [K03070; EC 7.4.2.8]
ffh (K5I26_11470): signal recognition particle protein [K03106; EC 3.6.5.4]
ffs (K5I26_02085): signal recognition particle sRNA large type [K01983]
ftsY (K5I26_12465): signal recognition particle-docking protein FtsY [K03110]
lepB (K5I26_11500): signal peptidase I [K03100; EC 3.4.21.89]
lepB (K5I26_11510): signal peptidase I [K03100; EC 3.4.21.89]
K5I26_09080: signal peptidase II [K03101; EC 3.4.23.36]
lspA (K5I26_11915): signal peptidase II [K03101; EC 3.4.23.36]
K5I26_12105: signal peptidase I [K13280; EC 3.4.21.89]
K5I26_15220: signal peptidase I [K13280; EC 3.4.21.89]
K5I26_15240: signal peptidase I [K13280; EC 3.4.21.89]
